Hexose metabolism in Listeria fleischmannii 1991

Class: Carbohydrate metabolism. Proteins placed by automatic annotation (unreviewed entries).

Member: aldose 1-epimerase (EC 5.1.3.3). Genes: X560_1598 (A0A0J8GB67)
  alpha-D-glucose = beta-D-glucose [RHEA:10264]
